cis-vaccenate biosynthesis

Organism: Beta vulgaris subsp. vulgaris
Source: SugarbeetCyc enzyme list, placed on PMN pathways by enzyme name (computationally predicted pathway/genome database)

Identifier: PWY-5973
Synonyms: cis vaccenic acid acid biosynthesis
Pathway class: Unsaturated Fatty Acid Biosynthesis
Linked pathways: a palmitoleoyl-[acp] -> palmitoleate biosynthesis I (from (5Z)-dodec-5-enoate); a cis-vaccenoyl-[acp] -> CDP-diacylglycerol biosynthesis II
Evidence in the reference record: experimental

Summary (from the reference record of this pathway):
The only unsaturated fatty acids found in Escherichia coli, palmitoleate and cis-vaccenate, comprise about one-half the fatty acid content of the organism. The proportion of unsaturated fatty acids is known to increase in Escherichia coli with lower growth temperature, a phenomenon found in most organisms that provides a mechanism for adjusting the lipid phase transition of the membrane phospholipids to differing temperatures. β-ketoacyl-ACP synthase II is the only enzyme that can catalyze the conversion of palmitoleate to cis-vaccenate, and is believed to play a major role in the thermal regulation of fatty acid composition of the membrane phospholipids of Escherichia coli [PMID 6988423]. β-ketoacyl-ACP synthase II is one of three β-ketoacyl-ACP synthases (KAS) in Escherichia coli: β-ketoacyl-ACP synthase I, β-ketoacyl-ACP synthase II and β-ketoacyl-ACP synthase III, encoded by fabB, fabF and fabH, respectively. It has been shown that β-ketoacyl-ACP synthase II is more active at low temperatures (relative to the overall rate of fatty acid synthesis) than at high temperatures [PMID 7002930]. This relative increase results in the production of cis-vaccenate rather than palmitoleate. Furthermore, because the former (but not the later) can be incorporated into both positions of sn-glycerol 3-phosphate, the synthesis of diunsaturated phospholipids occurs and the thermotrophic phase transition of the membrane phospholipids is lowered [PMID 6988423]. Some plant species such as Asclepias syriaca and Dolichandra unguis-cati (Doxantha unguis-cati L.) produce relatively high levels of palmitoleate and cis-vaccenate in their seed oils. The plastidal synthesis of cis-vaccenate from palmitoleate via KASII is thought to be similar to that of the Escherichia coli pathway (in [PMID 20943853]). KAS II enzymes (EC 2.3.1.179) have been characterized in Brassica napus [PMID 11442062] and Spinacia oleracea [PMID 6756317], and a NADH-dependent enoyl-ACP reductase (EC 1.3.1.9) has been characterized in these and several other plant species [PMID 6756317, 1912503, 7075600, 7125663].

Reactions in order:
1. a palmitoleoyl-[acp] + a malonyl-[acp] + H+ => an (11Z)-3-oxooctadec-11-enoyl-[acp] + CO2 + a soluble [acyl-carrier protein] (EC 2.3.1.179; 2.3.1.179-RXN)
   enzyme: 3-oxo-cis-vaccenoyl-[acp] synthase, encoded by BV8_190580_THUY
2. an (11Z)-3-oxooctadec-11-enoyl-[acp] + NADPH + H+ => a (3R,11Z)-3-hydroxyoctadec-11-enoyl-[acp] + NADP+ (EC 1.1.1.100; RXN-9556)
   no enzyme is linked to this step in the database
3. a (3R,11Z)-3-hydroxyoctadec-11-enoyl-[acp] => a (2E,11Z)-octadeca-2,11-dienoyl-[acp] + H2O (EC 4.2.1.59; RXN-9557)
   no enzyme is linked to this step in the database
4. a (2E,11Z)-octadeca-2,11-dienoyl-[acp] + NADH + H+ => a cis-vaccenoyl-[acp] + NAD+ (EC 1.3.1.9; RXN-9558)
   no enzyme is linked to this step in the database
5. a cis-vaccenoyl-[acp] + H2O => cis-vaccenate + a soluble [acyl-carrier protein] + H+ (EC 3.1.2.14; RXN-9555; location: periplasm (sensu Gram-negative Bacteria), cytosol)
   no enzyme is linked to this step in the database

Genes (1): BV8_190580_THUY
